MapMan bin: Solute transport > carrier-mediated transport > APC superfamily > borate transporter (BOR)
Species: Utricularia gibba
Database: MapMan bin assignment (PLAZA 5.0)
Identifier: 24.2.3.6
Parent bin: Solute transport > carrier-mediated transport > APC superfamily

Genes assigned to this bin (3):
- unitig_46.g18226
- unitig_60.g25651
- unitig_750.g28466
